Peptidoglycan biosynthesis in Modestobacter marinus
Subsystem of Path2Models BMID000000142267, a genome-scale metabolic model of Modestobacter marinus. It holds 14 reactions and 13 genes.
The model assigns no subsystems; reactions are grouped by the KEGG pathway of their KEGG reaction, so a group may be only a fragment of its pathway. Arrows are two-way because the pipeline did not curate directions.

1. UDP-N-acetylmuramoyl-L-alanyl-D-glutamyl-meso-2,6-diaminoheptanedioate:D-alanyl-D-alanine ligase(ADP-forming), EC 6.3.2.10, 6.3.2.15
   H(+) + UDP-N-acetylmuramoyl-L-alanyl-D-glutamyl-6-carboxy-L-lysyl-D-alanyl-D-alanine + ADP + phosphate ⇌ UDP-N-acetylmuramoyl-L-alanyl-D-gamma-glutamyl-meso-2,6-diaminoheptanedioate(4-) + ATP + D-alanyl-D-alanine  (intracellular)
   Genes: MODMU_3459
   KEGG R04617

2. D-alanine:D-alanine ligase (ADP-forming), EC 6.3.2.4
   H(+) + D-alanyl-D-alanine + ADP + phosphate ⇌ 2 D-alanine zwitterion + ATP  (intracellular)
   Genes: MODMU_4453 or MODMU_5589
   KEGG R01150

3. UDP-N-acetylmuramoyl-L-alanyl-D-glutamyl-L-lysine:alanyl-D-alanine ligase (ADP-forming), EC 6.3.2.10
   H(+) + ADP + UDP-N-acetyl-alpha-D-muramoyl-L-alanyl-gamma-D-glutamyl-L-lysyl-D-alanyl-D-alanine + phosphate ⇌ ATP + D-alanyl-D-alanine + UDP-N-acetylmuramoyl-L-alanyl-D-gamma-glutamyl-L-lysine(3-)  (intracellular)
   Genes: MODMU_3459
   KEGG R04573

4. UDP-N-acetylmuramoyl-L-alanyl-D-glutamate:(L)-meso-2,6-diaminoheptanedioate gamma-ligase (ADP-forming), EC 6.3.2.13
   H(+) + UDP-N-acetylmuramoyl-L-alanyl-D-gamma-glutamyl-meso-2,6-diaminoheptanedioate(4-) + ADP + phosphate ⇌ ATP + meso-2,6-diaminopimelic acid dizwitterion + UDP-N-acetylmuramoyl-L-alanyl-D-glutamate(4-)  (intracellular)
   Genes: MODMU_3282 or MODMU_3460
   KEGG R02788

5. UDP-N-acetylmuramoyl-L-alanine:D-glutamate ligase(ADP-forming), EC 6.3.2.9
   H(+) + ADP + phosphate + UDP-N-acetylmuramoyl-L-alanyl-D-glutamate(4-) ⇌ UDP-N-acetylmuramoyl-L-alaninate(3-) + ATP + D-glutamate  (intracellular)
   Genes: MODMU_3457
   KEGG R02783

6. UDP-N-acetylmuramate:L-alanine ligase (ADP-forming), EC 6.3.2.8
   H(+) + UDP-N-acetylmuramoyl-L-alaninate(3-) + ADP + phosphate ⇌ ATP + L-alanine zwitterion + UDP-N-acetyl-alpha-D-muramate  (intracellular)
   Genes: MODMU_3454
   KEGG R03193

7. UDP-N-acetylmuramate:NADP+ oxidoreductase, EC 1.1.1.158
   H(+) + NADH(2-) + UDP-N-acetyl-3-O-(1-carboxylatovinyl)-alpha-D-glucosamine ⇌ UDP-N-acetyl-alpha-D-muramate + NAD(+)  (intracellular)
   Genes: MODMU_5021
   KEGG R03191

8. UDP-N-acetylmuramate:NADP+ oxidoreductase, EC 1.1.1.158
   H(+) + UDP-N-acetyl-3-O-(1-carboxylatovinyl)-alpha-D-glucosamine + NADPH ⇌ NADP(+) + UDP-N-acetyl-alpha-D-muramate  (intracellular)
   Genes: MODMU_5021
   KEGG R03192

9. undecaprenyl-diphosphate phosphohydrolase, EC 3.6.1.27
   H2O + Undecaprenyl diphosphate ⇌ H(+) + ditrans,octacis-undecaprenyl phosphate + phosphate  (intracellular)
   Genes: MODMU_2582
   KEGG R05627

10. UDPMurAc(oyl-L-Ala-D-gamma-Glu-L-Lys-D-Ala-D-Ala):undecaprenyl-phosphate phospho-N-acetylmuramoyl-pentapeptide-transferase, EC 2.7.8.13
   undecaprenyldiphosphonato-N-acetylmuramoyl-L-alanyl-D-gamma-glutamyl-L-lysyl-D-alanyl-D-alanine + UMP(2-) ⇌ UDP-N-acetyl-alpha-D-muramoyl-L-alanyl-gamma-D-glutamyl-L-lysyl-D-alanyl-D-alanine + ditrans,octacis-undecaprenyl phosphate  (intracellular)
   Genes: MODMU_3458
   KEGG R05629

11. UDP-N-acetylmuramoyl-L-alanyl-gamma-D-glutamyl-meso-2,6-diaminopimeloyl-D-alanyl-D-alanine:undecaprenyl-phosphate phospho-N-acetylmuramoyl-pentapeptide-transferase, EC 2.7.8.13
   UDP-N-acetylmuramoyl-L-alanyl-D-glutamyl-6-carboxy-L-lysyl-D-alanyl-D-alanine + ditrans,octacis-undecaprenyl phosphate ⇌ N-acetylmuramoyl-L-alanyl-D-glutamyl-meso-2,6-diaminopimelyl-D-alanyl-D-alanine-diphosphoundecaprenol + UMP(2-)  (intracellular)
   Genes: MODMU_3458
   KEGG R05630

12. UDP-N-acetyl-D-glucosamine:undecaprenyl-diphospho-N-acetylmuramoyl-L-alanyl-gamma-D-glutamyl-meso-2,6-diaminopimeloyl-D-alanyl-D-alanine 4-beta-N-acetylglucosaminlytransferase, EC 2.4.1.227
   H(+) + N-acetylmuramoyl-L-alanyl-D-glutamyl-meso-2,6-diaminopimelyl-D-alanyl-D-alanine-diphosphoundecaprenyl-N-acetylglucosamine + UDP ⇌ N-acetylmuramoyl-L-alanyl-D-glutamyl-meso-2,6-diaminopimelyl-D-alanyl-D-alanine-diphosphoundecaprenol + UDP-N-acetyl-alpha-D-glucosamine(2-)  (intracellular)
   Genes: MODMU_3455
   KEGG R05032, R06174

13. Phosphoenolpyruvate:UDP-N-acetyl-D-glucosamine 1-carboxyvinyl-transferase, EC 2.5.1.7
   UDP-N-acetyl-alpha-D-glucosamine(2-) + phosphoenolpyruvate ⇌ UDP-N-acetyl-3-O-(1-carboxylatovinyl)-alpha-D-glucosamine + phosphate  (intracellular)
   Genes: MODMU_2087 or MODMU_4534
   KEGG R00660

14. UDP-N-acetyl-D-glucosamine:N-acetyl-alpha-D-muramyl(oyl-L-Ala-gamma-D-Glu-L-Lys-D-Ala-D-Ala)-diphosphoundecaprenol 4-beta-N-acetylglucosaminlytransferase, EC 2.4.1.227
   H(+) + undecaprenyldiphosphonato-N-acetyl-(N-acetylglucosaminyl)muramoyl-L-alanyl-gamma-D-glutamyl-L-lysyl-D-alanyl-D-alanine + UDP ⇌ undecaprenyldiphosphonato-N-acetylmuramoyl-L-alanyl-D-gamma-glutamyl-L-lysyl-D-alanyl-D-alanine + UDP-N-acetyl-alpha-D-glucosamine(2-)  (intracellular)
   Genes: MODMU_3455
   KEGG R05662, R06173

Genes: MODMU_3459, MODMU_3282, MODMU_3460, MODMU_3454, MODMU_3457, MODMU_4453, MODMU_5589, MODMU_2087, MODMU_4534, MODMU_5021, MODMU_2582, MODMU_3455, MODMU_3458